A KEGG organism pathway
Organism: Methylomarinovum tepidoasis (Prokaryotes > Bacteria > other Gammaproteobacteria > Methylomarinovum)
Derived from the reference map by orthology, which does not show that the pathway is active here.
Only part of this genome's gene assignments is listed here.

## Reactions
  Phenylpyruvate <=> L-Phenylalanine. L-Phenylalanine + 2-Oxoglutarate <=> Phenylpyruvate + L-Glutamate (R00694, EC 2.6.1.1, 2.6.1.9). Catalysed by aspartate aminotransferase: MIN45_P0636; histidinol-phosphate aminotransferase: MIN45_P1264, MIN45_P1554.
  Phenylpyruvate <=> 2-Hydroxy-3-phenylpropenoate (R01378, EC 5.3.2.1). Catalysed by phenylpyruvate tautomerase: MIN45_P0790.
  D-Phenylalanine <=> Phenylpyruvate. D-Phenylalanine + 2-Oxoglutarate <=> Phenylpyruvate + D-Glutamate (R01582, EC 2.6.1.21). Catalysed by D-alanine transaminase: MIN45_P0441.

Name of this pathway: Phenylalanine metabolism - Methylomarinovum tepidoasis
KEGG pathway meiy00360
Class: Metabolism > Amino acid metabolism
